A KEGG organism pathway
Organism: Onthophagus taurus (bull-headed dung beetle) (Eukaryotes > Animals > Insects > Coleoptera)
The steps and any description are KEGG's general ones. This genome's genes are matched to them by orthology.

Reaction sequence 1:
1) [Protein]-L-serine => (Xyl)1 (Ser)1. UDP-D-xylose + [Protein]-L-serine <=> UDP + G00154 (R05925, EC 2.4.2.26). Catalysed by protein xylosyltransferase: oxt (111426913).
2) (Xyl)1 (Ser)1 => (Gal)1 (Xyl)1 (Ser)1. UDP-D-galactose + G00154 <=> UDP + G00155 (R05926, EC 2.4.1.133). Catalysed by xylosylprotein 4-beta-galactosyltransferase: beta4GalT7 (111427602).
3) (Gal)1 (Xyl)1 (Ser)1 => (Gal)2 (Xyl)1 (Ser)1. UDP-D-galactose + G00155 <=> UDP + G00156 (R05927, EC 2.4.1.134). Catalysed by galactosylxylosylprotein 3-beta-galactosyltransferase: 111424934, 139430310.
4) (Gal)2 (Xyl)1 (Ser)1 => (Gal)2 (GlcA)1 (Xyl)1 (Ser)1. UDP-D-glucuronate + G00156 <=> UDP + G00157 (R05928, EC 2.4.1.135). Catalysed by galactosylgalactosylxylosylprotein 3-beta-glucuronosyltransferase 3: GlcAT-I (111414430).

Reaction sequence 2 (genes listed for only part of it):
1) (Gal)2 (GlcA)1 (Xyl)1 (Ser)1 => (Gal)2 (GalNAc)1 (GlcA)1 (Xyl)1 (Ser)1. Reaction R05929. No gene is listed for this step.
2) (Gal)2 (GalNAc)1 (GlcA)1 (Xyl)1 (Ser)1 => (Gal)2 (GalNAc)1 (GlcA)2 (Xyl)1 (Ser)1. UDP-D-glucuronate + G00158 <=> UDP + G00159 (R05931, EC 2.4.1.226). Catalysed by chondroitin polymerizing factor: Chpf (111417300); chondroitin sulfate synthase: Chsy (111417861).
3) (Gal)2 (GalNAc)1 (GlcA)2 (Xyl)1 (Ser)1 => (Gal)2 (GalNAc)2 (GlcA)2 (Xyl)1 (Ser)1. UDP-N-acetyl-D-galactosamine + G00159 <=> UDP + G00160 (R05932, EC 2.4.1.175). Catalysed by chondroitin polymerizing factor: Chpf; chondroitin sulfate synthase: Chsy.

This pathway is Glycosaminoglycan biosynthesis - chondroitin sulfate / dermatan sulfate - Onthophagus taurus (bull-headed dung beetle).
KEGG pathway otu00532
Class: Metabolism > Glycan biosynthesis and metabolism

Modules complete in this genome:
  Glycosaminoglycan biosynthesis, linkage tetrasaccharide (M00057)
  Glycosaminoglycan biosynthesis, chondroitin sulfate backbone (M00058)
